Transport in Bosea vaviloviae SD260
Subsystem of EMBL GEMs Bosea vaviloviae SD260, a genome-scale metabolic model of Bosea vaviloviae SD260. It holds 67 reactions and 73 genes.
The model file names no subsystems; reactions are grouped by the subsystem or pathway that their identifiers have in BiGG, VMH, KEGG or MetaCyc, so a group may be only a fragment of its pathway.

1. 2 Phosphoglycolate transport inout via proton symport (2PGLYCt6)
   H+ [extracellular space] + 2-Phosphoglycolate [extracellular space] <-> 2-Phosphoglycolate [cytosol] + H+ [cytosol]

2. 3  AMP transport inout via proton symport (3AMPt6)
   3'-AMP [extracellular space] + H+ [extracellular space] <-> H+ [cytosol] + 3'-AMP [cytosol]

3. 3  CMP transport in via proton symport (3CMPt6)
   3'-cmp [extracellular space] + H+ [extracellular space] <-> H+ [cytosol] + 3'-cmp [cytosol]

4. Guanosine 3  phsophate transport inout via proton symport (3GMPt6)
   3'-GMP [extracellular space] + H+ [extracellular space] <-> H+ [cytosol] + 3'-GMP [cytosol]

5. 3  UMP transport in via proton symport (3UMPt6)
   3'-UMP [extracellular space] + H+ [extracellular space] <-> H+ [cytosol] + 3'-UMP [cytosol]

6. 4 aminobenzoate extracellular to cytosol (ABZtex)
   4-Aminobenzoate [extracellular space] <-> 4-Aminobenzoate [cytosol]

7. L-alanine transport via ABC system (ALAabc)
   ATP [cytosol] + H2O [cytosol] + L-Alanine [extracellular space] -> ADP [cytosol] + L-Alanine [cytosol] + H+ [cytosol] + Phosphate [cytosol]
   Genes: (WP_054207719.1 and WP_054208765.1 and WP_054211610.1 and WP_054211611.1 and WP_082365539.1) or (WP_054207778.1 and WP_054207984.1 and WP_054211610.1 and WP_054211741.1 and WP_054212163.1)

8. L asparagine reversible transport via proton symport (ASNt2r)
   L-Asparagine [extracellular space] + H+ [extracellular space] <-> L-Asparagine [cytosol] + H+ [cytosol]

9. R R  butanediol transport (BTDt_RR)
   R R 2 3 Butanediol [cytosol] <-> R R 2 3 Butanediol [extracellular space]

10. Butanesulfonate transport via ABC system (BUTSabc)
   ATP [cytosol] + H2O [cytosol] + Butanesulfonate [extracellular space] -> ADP [cytosol] + H+ [cytosol] + Phosphate [cytosol] + Butanesulfonate [cytosol]
   Genes: WP_054208091.1 and WP_054208092.1 and WP_054210224.1

11. Calcium efflux  via ABC system (CA2abc1), EC 3.6.3, 3.6.3.8
   ATP [cytosol] + Calcium [cytosol] + H2O [cytosol] -> ADP [cytosol] + H+ [cytosol] + Phosphate [cytosol] + Calcium [extracellular space]
   Genes: WP_054208670.1

12. Cadmium transport out via ABC system (CD2abc1), EC 3.6.3.46
   ATP [cytosol] + Cadmium [cytosol] + H2O [cytosol] -> ADP [cytosol] + H+ [cytosol] + Phosphate [cytosol] + Cadmium [extracellular space]
   Genes: WP_054207425.1

13. Cadminum transport out via antiport (CD2t4)
   Cadmium [cytosol] + H+ [extracellular space] + Potassium [extracellular space] -> H+ [cytosol] + Potassium [cytosol] + Cadmium [extracellular space]
   Genes: WP_054211095.1

14. Choline sulfate transport in via ABC system (CHOLSabc_1)
   ATP [cytosol] + H2O [cytosol] + Choline sulfate [extracellular space] -> ADP [cytosol] + H+ [cytosol] + Phosphate [cytosol] + Choline sulfate [cytosol]

15. Citrate transport in via Ni complex (CITt12)
   Citrate [extracellular space] + H+ [extracellular space] + Nickel [extracellular space] -> Citrate [cytosol] + H+ [cytosol] + Nickel [cytosol]

16. Chromate transport out via proton antiport (CRO4t3)
   H+ [extracellular space] + Chromate [cytosol] -> H+ [cytosol] + Chromate [extracellular space]
   Genes: WP_054208117.1 or WP_054211660.1

17. Copper export via ATPase (Cut1), EC 3.6.3.4
   ATP [cytosol] + Cu2+ [cytosol] + H2O [cytosol] -> ADP [cytosol] + H+ [cytosol] + Phosphate [cytosol] + Cu2+ [extracellular space]
   Genes: WP_052231999.1 or WP_054211710.1 or WP_082365522.1

18. Dihydroxyacetone transport via facilitated diffusion (DHAt)
   Dihydroxyacetone [extracellular space] <-> Dihydroxyacetone [cytosol]

19. Ethanesulfonate transport via ABC system (ETHSabc)
   ATP [cytosol] + H2O [cytosol] + Ethanesulfonate [extracellular space] -> ADP [cytosol] + H+ [cytosol] + Phosphate [cytosol] + Ethanesulfonate [cytosol]
   Genes: WP_054208091.1 and WP_054208092.1 and WP_054210224.1

20. Iron (II) transport via ABC system (FE2abc)
   ATP [cytosol] + H2O [cytosol] + Fe2+ [extracellular space] -> ADP [cytosol] + Fe2+ [cytosol] + H+ [cytosol] + Phosphate [cytosol]
   Genes: WP_054208942.1

21. Iron  III  dicitrate transport via ABC system (FEDCabc)
   ATP [cytosol] + H2O [cytosol] + 2 Citrate [extracellular space] + Fe3+ [extracellular space] -> ADP [cytosol] + 2 Citrate [cytosol] + Fe3+ [cytosol] + H+ [cytosol] + Phosphate [cytosol]
   Genes: WP_054209628.1

22. Folate transport via proton simport (FOLt)
   H+ [extracellular space] + Folate [extracellular space] <-> H+ [cytosol] + Folate [cytosol]

23. D-fructose transport via PEP:Pyr PTS (FRUpts)
   Phosphoenolpyruvate [cytosol] + D-Fructose [extracellular space] -> D-Fructose 1-phosphate [cytosol] + Pyruvate [cytosol]
   Genes: WP_054209149.1 or (WP_054208112.1 and WP_054209149.1 and WP_054210482.1)

24. D-galactonate transport via proton symport, reversible (GALCTNt2r)
   D-Galactonate [extracellular space] + H+ [extracellular space] <-> D-Galactonate [cytosol] + H+ [cytosol]
   Genes: WP_054210817.1

25. Galactarate transport in via proton symport (GALCTRt2)
   H+ [extracellular space] + D Galactarate [extracellular space] -> H+ [cytosol] + D Galactarate [cytosol]

26. D-glucose transport via ABC system (GLCabc), EC 3.6.3.17
   ATP [cytosol] + H2O [cytosol] + D-Glucose [extracellular space] -> ADP [cytosol] + D-Glucose [cytosol] + H+ [cytosol] + Phosphate [cytosol]
   Genes: WP_054210016.1 and WP_054211996.1 and WP_082365588.1

27. L-glutamate transport via ABC system (GLUabc), EC 3.6.3.21
   ATP [cytosol] + H2O [cytosol] + L-Glutamate [extracellular space] -> ADP [cytosol] + L-Glutamate [cytosol] + H+ [cytosol] + Phosphate [cytosol]
   Genes: WP_054209725.1 and WP_054209726.1

28. Glycine transport via ABC system (GLYabcpp)
   ATP [cytosol] + H2O [cytosol] + Glycine [periplasm] -> ADP [cytosol] + Glycine [cytosol] + H+ [cytosol] + Phosphate [cytosol]
   Genes: WP_054211934.1 and WP_054211938.1 and WP_082365450.1 and WP_082365595.1

29. Glycine betaine transport via proton symport, reversible (GLYBt2r)
   Glycine betaine [extracellular space] + H+ [extracellular space] <-> Glycine betaine [cytosol] + H+ [cytosol]

30. Sn-Glycerol 3-phosphate transport via ABC system (GLYC3Pabc), EC 3.6.3.20
   ATP [cytosol] + H2O [cytosol] + Glycerol 3-phosphate [extracellular space] -> ADP [cytosol] + Glycerol 3-phosphate [cytosol] + H+ [cytosol] + Phosphate [cytosol]
   Genes: (WP_054210979.1 and WP_054211913.1 and WP_082365589.1) or (WP_054210018.1 and WP_054210331.1 and WP_054210332.1 and WP_054210506.1)

31. Hexadecanoate transport via proton symport (HDCAt2pp)
   H+ [periplasm] + Hexadecanoate (n-C16:0) [periplasm] -> H+ [cytosol] + Hexadecanoate (n-C16:0) [cytosol]
   Genes: WP_082365141.1

32. Hexanesulfonate transport via ABC system (HEXSabc)
   ATP [cytosol] + H2O [cytosol] + Hexanesulfonate [extracellular space] -> ADP [cytosol] + H+ [cytosol] + Phosphate [cytosol] + Hexanesulfonate [cytosol]
   Genes: WP_054208091.1 and WP_054208092.1 and WP_054210224.1

33. Mercury transport (HGt)
   Hg2+ [extracellular space] <-> Hg2+ [cytosol]

34. L histidine reversible transport via proton symport (HISt2r)
   H+ [extracellular space] + L-Histidine [extracellular space] <-> H+ [cytosol] + L-Histidine [cytosol]
   Genes: WP_054209509.1

35. L-isoleucine transport via ABC system (ILEabc)
   ATP [cytosol] + H2O [cytosol] + L-Isoleucine [extracellular space] -> ADP [cytosol] + H+ [cytosol] + L-Isoleucine [cytosol] + Phosphate [cytosol]
   Genes: (WP_054207719.1 and WP_054208765.1 and WP_054211610.1 and WP_054211611.1 and WP_082365539.1) or (WP_054207778.1 and WP_054207984.1 and WP_054211610.1 and WP_054211741.1 and WP_054212163.1)

36. Isethionate transport via ABC system (ISTNTabc)
   ATP [cytosol] + H2O [cytosol] + Isethionate [extracellular space] -> ADP [cytosol] + H+ [cytosol] + Phosphate [cytosol] + Isethionate [cytosol]
   Genes: WP_054208091.1 and WP_054208092.1 and WP_054210224.1

37. Potassium ABC transporter (Kabc), EC 3.6.3.12
   ATP [cytosol] + H2O [cytosol] + Potassium [extracellular space] -> ADP [cytosol] + H+ [cytosol] + Potassium [cytosol] + Phosphate [cytosol]
   Genes: WP_054210300.1 and WP_054210301.1 and WP_054210492.1

38. Potassium transport via uniport (facilitated diffusion) (Kt1)
   Potassium [extracellular space] -> Potassium [cytosol]
   Genes: WP_054207289.1

39. L-leucine transport via ABC system (LEUabc)
   ATP [cytosol] + H2O [cytosol] + L-Leucine [extracellular space] -> ADP [cytosol] + H+ [cytosol] + L-Leucine [cytosol] + Phosphate [cytosol]
   Genes: (WP_054207719.1 and WP_054208765.1 and WP_054211610.1 and WP_054211611.1 and WP_082365539.1) or (WP_054207778.1 and WP_054207984.1 and WP_054211610.1 and WP_054211741.1 and WP_054212163.1)

40. L lysine transport out via proton antiport reversible (LYSt3r)
   L-Lysine [cytosol] + H+ [extracellular space] -> H+ [cytosol] + L-Lysine [extracellular space]
   Genes: WP_054210822.1

41. D malate transport in via proton symport (MAL_Dt2)
   H+ [extracellular space] + D-Malate [extracellular space] -> H+ [cytosol] + D-Malate [cytosol]

42. Maltose transport via ABC system (MALTabc), EC 3.6.3.19
   ATP [cytosol] + H2O [cytosol] + Maltose [extracellular space] -> ADP [cytosol] + H+ [cytosol] + Maltose [cytosol] + Phosphate [cytosol]
   Genes: WP_054210016.1 and WP_054211996.1 and WP_082365588.1

43. MALTHPabc
   ATP [cytosol] + H2O [cytosol] + Maltoheptaose [extracellular space] -> ADP [cytosol] + H+ [cytosol] + Maltoheptaose [cytosol] + Phosphate [cytosol]
   Genes: WP_054210016.1 and WP_054211996.1 and WP_082365588.1

44. Mannotriose transport via ABC transporter (MANTRabc)
   ATP [cytosol] + H2O [cytosol] + Mannotriose (beta-1,4) [extracellular space] -> ADP [cytosol] + H+ [cytosol] + Phosphate [cytosol] + Mannotriose (beta-1,4) [cytosol]

45. L-methionine transport via ABC system (METabc)
   ATP [cytosol] + H2O [cytosol] + L-Methionine [extracellular space] -> ADP [cytosol] + H+ [cytosol] + L-Methionine [cytosol] + Phosphate [cytosol]
   Genes: WP_054210456.1 and WP_054210528.1 and WP_054210529.1

46. Magnesium transport in/out via permease (no H+) (MGt5)
   Magnesium [extracellular space] -> Magnesium [cytosol]
   Genes: WP_054208849.1 or WP_082365136.1

47. Manganese transport in via proton symport (MNt2)
   H+ [extracellular space] + Mn2+ [extracellular space] -> H+ [cytosol] + Mn2+ [cytosol]
   Genes: WP_054211099.1

48. Methanesulfonate transport via ABC system (MSO3abc)
   ATP [cytosol] + H2O [cytosol] + Methanesulfonate [extracellular space] -> ADP [cytosol] + H+ [cytosol] + Methanesulfonate [cytosol] + Phosphate [cytosol]
   Genes: WP_054208091.1 and WP_054208092.1 and WP_054210224.1

49. Sodium proton antiporter (H:NA is 2) (NAt3_2)
   Sodium [cytosol] + 2 H+ [extracellular space] -> 2 H+ [cytosol] + Sodium [extracellular space]
   Genes: WP_054207226.1

50. O-antigen unit (O5) translocase (OAO5t3pp)
   H+ [periplasm] + Undecaprenyl diphosphate galactose-rhamnose-mannose-abequose-acetyl [cytosol] -> H+ [cytosol] + Undecaprenyl diphosphate galactose-rhamnose-mannose-abequose-acetyl [periplasm]

51. O-antigen unit (O5) translocase (OAO5t3ex)
   Undecaprenyl diphosphate galactose-rhamnose-mannose-abequose-acetyl [periplasm] -> Undecaprenyl diphosphate galactose-rhamnose-mannose-abequose-acetyl [extracellular space]

52. Pdima translocase (PDIMAT)
   Phthiocerol dimycocerosate A (Mtb) [cytosol] -> Phthiocerol dimycocerosate A (Mtb) [extracellular space]

53. Phosphate transport via ABC system (PIabc), EC 3.6.3.27
   ATP [cytosol] + H2O [cytosol] + Phosphate [extracellular space] -> ADP [cytosol] + H+ [cytosol] + 2 Phosphate [cytosol]
   Genes: WP_054211195.1 and WP_054211197.1 and WP_054211198.1 and WP_082365476.1

54. Phosphate transport in/out via three Na+ symporter (PIt7)
   3 Sodium [extracellular space] + Phosphate [extracellular space] -> 3 Sodium [cytosol] + Phosphate [cytosol]
   Genes: WP_054210210.1

55. Putrescine transport via ABC system (PTRCabc), EC 3.6.3.31
   ATP [cytosol] + H2O [cytosol] + Putrescine [extracellular space] -> ADP [cytosol] + H+ [cytosol] + Phosphate [cytosol] + Putrescine [cytosol]
   Genes: WP_054209282.1 and WP_054209283.1 and WP_054209284.1 and WP_054209285.1

56. D-ribose transport via ABC system (RIBabc), EC 3.6.3.17
   ATP [cytosol] + H2O [cytosol] + D-Ribose [extracellular space] -> ADP [cytosol] + H+ [cytosol] + Phosphate [cytosol] + D-Ribose [cytosol]
   Genes: WP_054210016.1 and WP_054211996.1 and WP_082365588.1

57. SKMt2
   H+ [extracellular space] + Shikimate [extracellular space] <-> H+ [cytosol] + Shikimate [cytosol]
   Genes: WP_054209571.1

58. Sulfate transport in via proton symport (SO4t2)
   H+ [extracellular space] + Sulfate [extracellular space] -> H+ [cytosol] + Sulfate [cytosol]
   Genes: WP_054209520.1

59. Sulfur diffusion (St)
   Sulfur [extracellular space] <-> Sulfur [cytosol]
   Genes: none (spontaneous)

60. Sulfoacetate transport via ABC system (SULAabc)
   ATP [cytosol] + H2O [cytosol] + Sulfoacetate [extracellular space] -> ADP [cytosol] + H+ [cytosol] + Phosphate [cytosol] + Sulfoacetate [cytosol]
   Genes: WP_054208091.1 and WP_054208092.1 and WP_054210224.1

61. Taurine transport via ABC system (TAURabc), EC 3.6.3.36
   ATP [cytosol] + H2O [cytosol] + Taurine [extracellular space] -> ADP [cytosol] + H+ [cytosol] + Phosphate [cytosol] + Taurine [cytosol]
   Genes: WP_054208091.1 and WP_054208092.1 and WP_054210224.1

62. Trehalose  transport via ABC system (TREabc)
   ATP [cytosol] + H2O [cytosol] + Trehalose [extracellular space] -> ADP [cytosol] + H+ [cytosol] + Phosphate [cytosol] + Trehalose [cytosol]
   Genes: WP_054210016.1 and WP_054211996.1 and WP_082365588.1

63. Uracil transport in via proton symport (URAt2)
   H+ [extracellular space] + Uracil [extracellular space] -> H+ [cytosol] + Uracil [cytosol]
   Genes: WP_054207154.1

64. L-valine transport via ABC system (VALabc)
   ATP [cytosol] + H2O [cytosol] + L-Valine [extracellular space] -> ADP [cytosol] + H+ [cytosol] + Phosphate [cytosol] + L-Valine [cytosol]
   Genes: (WP_054207719.1 and WP_054208765.1 and WP_054211610.1 and WP_054211611.1 and WP_082365539.1) or (WP_054207778.1 and WP_054207984.1 and WP_054211610.1 and WP_054211741.1 and WP_054212163.1)

65. D-xylose transport via ABC system (XYLabc)
   ATP [cytosol] + H2O [cytosol] + D-Xylose [extracellular space] -> ADP [cytosol] + H+ [cytosol] + Phosphate [cytosol] + D-Xylose [cytosol]
   Genes: (WP_054210016.1 and WP_054211996.1 and WP_082365588.1) or (WP_054207772.1 and WP_054208051.1 and WP_054210100.1 and WP_054210101.1 and WP_082365322.1)

66. Citrate transport in via Zn complex (CITt15)
   Citrate [extracellular space] + H+ [extracellular space] + Zinc [extracellular space] -> Citrate [cytosol] + H+ [cytosol] + Zinc [cytosol]

67. Zinc transport out via antiport (ZN2t4)
   Zinc [cytosol] + H+ [extracellular space] + Potassium [extracellular space] -> H+ [cytosol] + Potassium [cytosol] + Zinc [extracellular space]
   Genes: WP_054211095.1

Genes: WP_054207719.1, WP_054208765.1, WP_054211610.1, WP_054211611.1, WP_082365539.1, WP_054207778.1, WP_054207984.1, WP_054211741.1, WP_054212163.1, WP_054208091.1, WP_054208092.1, WP_054210224.1, WP_054208670.1, WP_054207425.1, WP_054211095.1, WP_054208117.1, WP_054211660.1, WP_052231999.1, WP_054211710.1, WP_082365522.1, WP_054208942.1, WP_054209628.1, WP_054209149.1, WP_054208112.1, WP_054210482.1, WP_054210817.1, WP_054210016.1, WP_054211996.1, WP_082365588.1, WP_054209725.1, WP_054209726.1, WP_054211934.1, WP_054211938.1, WP_082365450.1, WP_082365595.1, WP_054210979.1, WP_054211913.1, WP_082365589.1, WP_054210018.1, WP_054210331.1, WP_054210332.1, WP_054210506.1, WP_082365141.1, WP_054209509.1, WP_054210300.1, WP_054210301.1, WP_054210492.1, WP_054207289.1, WP_054210822.1, WP_054210456.1, WP_054210528.1, WP_054210529.1, WP_054208849.1, WP_082365136.1, WP_054211099.1, WP_054207226.1, WP_054211195.1, WP_054211197.1, WP_054211198.1, WP_082365476.1, WP_054210210.1, WP_054209282.1, WP_054209283.1, WP_054209284.1, WP_054209285.1, WP_054209571.1, WP_054209520.1, WP_054207154.1, WP_054207772.1, WP_054208051.1, WP_054210100.1, WP_054210101.1, WP_082365322.1